A KEGG organism pathway
Organism: Plasmodium brasilianum (Eukaryotes > Protists > Alveolates > Apicomplexans)
Derived from the reference map by orthology, which does not show that the pathway is active here.

[Genes]
* MKS88_004854 (92372941): DNA replication licensing factor MCM5 [K02209; EC 5.6.2.3]
* MKS88_000436 (92368526): DNA replication licensing factor MCM7 [K02210; EC 5.6.2.3]
* MKS88_005407 (92373494): DNA replication licensing factor MCM4 [K02212; EC 5.6.2.3]
* MKS88_000051 (92368141): DNA polymerase delta subunit 1 [K02327; EC 2.7.7.7]
* MKS88_002515 (92370603): DNA polymerase delta subunit 2 [K02328]
* MKS88_005039 (92373126): DNA replication licensing factor MCM2 [K02540; EC 5.6.2.3]
* MKS88_003126 (92371213): DNA replication licensing factor MCM3 [K02541; EC 5.6.2.3]
* MKS88_003642 (92371729): DNA replication licensing factor MCM6 [K02542; EC 5.6.2.3]
* MKS88_001633 (92369721): single-strand DNA-binding protein [K03111]
* MKS88_004118 (92372205): DNA topoisomerase III [K03165; EC 5.6.2.1]
* MKS88_002680 (92370768): DNA repair protein RAD51 [K04482]
* MKS88_000912 (92369002): replication factor A1 [K07466]
* MKS88_002777 (92370865): DNA mismatch repair protein MLH1 [K08734]
* MKS88_001665 (92369753): DNA mismatch repair protein MSH6 [K08737]
* MKS88_003125 (92371212): ubiquitin-conjugating enzyme E2 N [K10580; EC 2.3.2.23]
* MKS88_002535 (92370623): ubiquitin-conjugating enzyme E2 variant [K10704]
* MKS88_004657 (92372744): replication factor A3 [K10740]
* MKS88_001028 (92369118): exonuclease 1 [K10746; EC 3.1.-.-]
* MKS88_005288 (92373375): DNA ligase 1 [K10747; EC 6.5.1.1, 6.5.1.6, 6.5.1.7]
* MKS88_000686 (92368776): double-strand break repair protein MRE11 [K10865]
* MKS88_000540 (92368630): DNA repair and recombination protein RAD54 and RAD54-like protein [K10875; EC 5.6.2.-]
* MKS88_001970 (92370058): bloom syndrome protein [K10901; EC 5.6.2.4]
* MKS88_002395 (92370483): histone H2A [K11251]
* MKS88_003793 (92371880): histone H2A [K11251]
* MKS88_002836 (92370924): structural maintenance of chromosomes protein 5 [K22803]

This pathway is Homologous recombination - Plasmodium brasilianum.
KEGG pathway pbrs03440
Class: Genetic Information Processing > Replication and repair
